Protein lipoylation via endogenous pathway in Cyphomyrmex costatus

Class: Protein modification. Proteins placed by automatic annotation (unreviewed entries).

Sub-pathway: protein N(6)-(lipoyl)lysine from octanoyl-[acyl-carrier-protein]
Step 2 of 2: lipoyl synthase (EC 2.8.1.8). Genes: ALC62_03091 (A0A151IM86)
  [[Fe-S] cluster scaffold protein carrying a second [4Fe-4S](2+) cluster] + N(6)-octanoyl-L-lysyl-[protein] + 2 oxidized [2Fe-2S]-[ferredoxin] + 2 S-adenosyl-L-methionine + 4 H(+) = [[Fe-S] cluster scaffold protein] + N(6)-[(R)-dihydrolipoyl]-L-lysyl-[protein] + 4 Fe(3+) + 2 hydrogen sulfide + 2 5'-deoxyadenosine + 2 L-methionine + 2 reduced [2Fe-2S]-[ferredoxin] [RHEA:16585]
